A KEGG organism pathway
Organism: Bacillus subtilis subsp. subtilis 168 (Prokaryotes > Bacteria > Bacilli > Bacillus)

[Reactions]
- Formaldehyde => Formate. Formaldehyde + NAD+ + H2O <=> Formate + NADH + H+ (R00604, EC 1.2.1.46). Catalysed by glutathione-independent formaldehyde dehydrogenase: yycR (BSU40250).
- Chloroacetaldehyde => Chloroacetic acid. Chloroacetaldehyde + NAD+ + H2O <=> Chloroacetic acid + NADH + H+ (R05286, EC 1.2.1.3). Catalysed by aldehyde dehydrogenase (NAD+): dhaS (BSU19310), ywdH (BSU37960), aldY (BSU38830), aldX (BSU39860).
- Chloroacetic acid => Glycolate. Chloroacetic acid + H2O <=> Glycolate + Hydrochloric acid (R05287, EC 3.8.1.2). Catalysed by 2-haloacid dehalogenase: yfnB (BSU07330).
- trans-3-Chloro-2-propene-1-ol => trans-3-Chloroallyl aldehyde. trans-3-Chloro-2-propene-1-ol + NAD+ <=> trans-3-Chloroallyl aldehyde + NADH + H+ (R05233, EC 1.1.1.1). Catalysed by S-(hydroxymethyl)glutathione dehydrogenase / alcohol dehydrogenase: adhB (BSU26970).
- trans-3-Chloroallyl aldehyde => trans-3-Chloroacrylic acid. trans-3-Chloroallyl aldehyde + H2O <=> trans-3-Chloroacrylic acid + 2 H+ (R05237, EC 1.2.1.3). Catalysed by aldehyde dehydrogenase (NAD+): dhaS, ywdH, aldY, aldX.
- cis-3-Chloro-2-propene-1-ol => cis-3-Chloroallyl aldehyde. cis-3-Chloro-2-propene-1-ol + NAD+ <=> cis-3-Chloroallyl aldehyde + NADH + H+ (R05234, EC 1.1.1.1). Catalysed by S-(hydroxymethyl)glutathione dehydrogenase / alcohol dehydrogenase: adhB.
- cis-3-Chloroallyl aldehyde => cis-3-Chloroacrylic acid. cis-3-Chloroallyl aldehyde + H2O <=> cis-3-Chloroacrylic acid + 2 H+ (R05238, EC 1.2.1.3). Catalysed by aldehyde dehydrogenase (NAD+): dhaS, ywdH, aldY, aldX.

[Compounds on the reference map, across all species]
CO2; Acetyl-CoA; Glyoxylate; Formate; Formaldehyde; Acetaldehyde; Glycolate; Oxalate; 3-Oxopropanoate; CO; Ethylene glycol; Acetylene; Dichloromethane; Ethylene; Ethylene oxide; trans-1,3-Dichloropropene; cis-1,3-Dichloropropene; trans-3-Chloro-2-propene-1-ol; cis-3-Chloro-2-propene-1-ol; trans-3-Chloroallyl aldehyde; trans-3-Chloroacrylic acid; cis-3-Chloroacrylic acid; 1,2-Dichloroethane; 2-Chloroethanol; Chloroacetaldehyde; Chloroacetic acid; Tetrachloroethene; Trichloroethene; trans-1,2-Dichloroethene; cis-1,2-Dichloroethene; Vinyl chloride; Trichloroethanol; TCE epoxide; Dichloroacetate; Trichloroacetate; Chloral; cis-3-Chloroallyl aldehyde; 1,1,1-Trichloroethane; 1,1-Dichloroethane; Chloroethane; Chloroethylene oxide; 2-Hydroxyethyl-CoM; 2-Chloro-2-hydroxyethyl-CoM

This pathway is Chloroalkane and chloroalkene degradation - Bacillus subtilis subsp. subtilis 168.
KEGG pathway bsu00625
Class: Metabolism > Xenobiotics biodegradation and metabolism

[Related pathways]
- Pyruvate metabolism; Glyoxylate and dicarboxylate metabolism; Methane metabolism

[References]
- Muller JA et al. Molecular identification of the catabolic vinyl chloride reductase from Dehalococcoides sp. strain VS and its environmental distribution. Appl Environ Microbiol 70:4880-8 (2004) doi:10.1128/AEM.70.8.4880-4888.2004
- Lee PK et al. Reductive dehalogenase gene expression as a biomarker for physiological activity of Dehalococcoides spp. Appl Environ Microbiol 72:6161-8 (2006) doi:10.1128/AEM.01070-06
- Torz M and Beschkov V. Biodegradation of monochloroacetic acid used as a sole carbon and energy source by Xanthobacter autotrophicus GJ10 strain in batch and continuous culture. Biodegradation 16:423-33 (2005) doi:10.1007/s10532-004-3614-8
- Hage JC and Hartmans S. Monooxygenase-mediated 1,2-dichloroethane degradation by Pseudomonas sp. strain DCA1. Appl Environ Microbiol 65:2466-70 (1999) doi:10.1128/AEM.65.6.2466-2470.1999
- Poelarends GJ et al. Degradation of 1,3-dichloropropene by pseudomonas cichorii 170. Appl Environ Microbiol 64:2931-6 (1998) PMID:9687453
- Sun B et al. Microbial dehalorespiration with 1,1,1-trichloroethane. Science 298:1023-5 (2002) doi:10.1126/science.1074675
- Hashimoto A et al. Degradation pathways of trichloroethylene and 1,1,1-trichloroethane by Mycobacterium sp. TA27. Biosci Biotechnol Biochem 66:385-90 (2002) doi:10.1271/bbb.66.385
- Newman LM and Wackett LP. Fate of 2,2,2-trichloroacetaldehyde (chloral hydrate) produced during trichloroethylene oxidation by methanotrophs. Appl Environ Microbiol 57:2399-402 (1991) PMID:1768109
- Newman LM and Wackett LP. Trichloroethylene oxidation by purified toluene 2-monooxygenase: products, kinetics, and turnover-dependent inactivation. J Bacteriol 179:90-6 (1997) PMID:8981984
